MapMan bin: Lipid metabolism > lipid trafficking > endoplasmic reticulum-plastid lipid transfer > phospholipid transverse translocation > ALA-ALIS flippase complex > P4-type ATPase component ALA
Species: Oropetium thomaeum
Database: MapMan bin assignment (PLAZA 5.0)
Identifier: 5.8.2.1.1.1
Parent bin: Lipid metabolism > lipid trafficking > endoplasmic reticulum-plastid lipid transfer > phospholipid transverse translocation > ALA-ALIS flippase complex

Genes assigned to this bin (10):
Ot_Chr4_g01200, Ot_Chr7_g16687, Ot_Chr5_g15199, Ot_Chr1_g20946, Ot_Chr6_gn37329, Ot_Chr9_gn39274, Ot_Chr3_g18024, Ot_Chr2_g17607, Ot_Chr4_g01246, Ot_Chr2_g23443
